A KEGG organism pathway
Organism: Vibrio chaetopteri (Prokaryotes > Bacteria > other Gammaproteobacteria > Vibrio)
The steps and any description are KEGG's general ones. This genome's genes are matched to them by orthology.

## Reactions
Trinitrotoluene => 4-Hydroxylamino-2,6-dinitrotoluene. Trinitrotoluene + 2 NADPH + 2 H+ <=> 4-Hydroxylamino-2,6-dinitrotoluene + 2 NADP+ + H2O (R08014, EC 1.-.-.-). Catalysed by N-ethylmaleimide reductase: PG915_18965, PG915_21405.
Trinitrotoluene => 4-Hydroxylamino-2,6-dinitrotoluene. Trinitrotoluene + 2 NADH + 2 H+ <=> 4-Hydroxylamino-2,6-dinitrotoluene + 2 NAD+ + H2O (R08017, EC 1.-.-.-). Catalysed by N-ethylmaleimide reductase: PG915_18965, PG915_21405.
Trinitrotoluene => 2-Hydroxylamino-4,6-dinitrotoluene. Trinitrotoluene + 2 NADH + 2 H+ <=> 2-Hydroxylamino-4,6-dinitrotoluene + 2 NAD+ + H2O (R08042, EC 1.-.-.-). Catalysed by N-ethylmaleimide reductase: PG915_18965, PG915_21405.

The pathway described above: Nitrotoluene degradation - Vibrio chaetopteri
KEGG pathway vck00633
Class: Metabolism > Xenobiotics biodegradation and metabolism
